Ethanolamine degradation in Sinimarinibacterium flocculans

Class: Amine and polyamine degradation. Proteins placed by automatic annotation (unreviewed entries).

Member: ethanolamine ammonia-lyase (EC 4.3.1.7). Genes: eutC (C8D93_1077, A0A318E7Q1), eutB (C8D93_1078, A0A318EAA2)
  ethanolamine = acetaldehyde + NH4(+) [RHEA:15313]
